Pyruvate metabolism - Capsicum annuum (peppers)
KEGG pathway cann00620
Organism: Capsicum annuum (peppers) (Eukaryotes > Plants > Eudicots > Nightshade family)
Projected from a reference pathway through KEGG orthologs, so not all of it need apply to this organism.
Class: Metabolism > Carbohydrate metabolism

C4-dicarboxylic acid cycle, NADP - malic enzyme type (module M00172, complete in this genome):
(1) Phosphoenolpyruvate => Oxaloacetate. Orthophosphate + Oxaloacetate <=> H2O + Phosphoenolpyruvate + CO2 (R00345, EC 4.1.1.31). Catalysed by phosphoenolpyruvate carboxylase: 107854728, 107870777, 107878436, 107878607, 107845307.
(2) Oxaloacetate <=> (S)-Malate. (S)-Malate + NADP+ <=> Oxaloacetate + NADPH + H+ (R00343, EC 1.1.1.82). Catalysed by malate dehydrogenase (NADP+): 107850239.
(3) (S)-Malate <=> Pyruvate + CO2. (S)-Malate + NADP+ <=> Pyruvate + CO2 + NADPH + H+ (R00216, EC 1.1.1.40). Catalysed by malate dehydrogenase (oxaloacetate-decarboxylating)(NADP+): 107861795, 107847755, 107850438, 107842298, 107843507.
(4) Pyruvate <=> Phosphoenolpyruvate. ATP + Pyruvate + Orthophosphate <=> AMP + Phosphoenolpyruvate + Diphosphate (R00206, EC 2.7.9.1). Catalysed by pyruvate, orthophosphate dikinase: 107842003.

Pyruvate oxidation, pyruvate => acetyl-CoA (module M00307, complete in this genome):
(1) Pyruvate + Thiamin diphosphate => 2-(alpha-Hydroxyethyl)thiamine diphosphate. Pyruvate + Thiamin diphosphate <=> 2-(alpha-Hydroxyethyl)thiamine diphosphate + CO2 (R00014, EC 1.2.4.1). Catalysed by pyruvate dehydrogenase E1 component subunit alpha: 107870745, 107841791, 107856624, 107847622; pyruvate dehydrogenase E1 component subunit beta: 107862877, 107846758, 107847937, 107870448, 107875817, 107859051.
(2) 2-(alpha-Hydroxyethyl)thiamine diphosphate + Enzyme N6-(lipoyl)lysine <=> [Dihydrolipoyllysine-residue acetyltransferase] S-acetyldihydrolipoyllysine + Thiamin diphosphate (R03270, EC 1.2.4.1). Catalysed by pyruvate dehydrogenase E1 component subunit alpha: 107870745, 107841791, 107856624, 107847622; pyruvate dehydrogenase E1 component subunit beta: 107862877, 107846758, 107847937, 107870448, 107875817, 107859051.
(3) [Dihydrolipoyllysine-residue acetyltransferase] S-acetyldihydrolipoyllysine <=> Acetyl-CoA + Enzyme N6-(dihydrolipoyl)lysine. Acetyl-CoA + Enzyme N6-(dihydrolipoyl)lysine <=> CoA + [Dihydrolipoyllysine-residue acetyltransferase] S-acetyldihydrolipoyllysine (R02569, EC 2.3.1.12). Catalysed by pyruvate dehydrogenase E2 component (dihydrolipoyllysine-residue acetyltransferase): 107877500, 107850766, 107867814, 107847314.
Alternative to steps 1-3: Pyruvate => Acetyl-CoA. Pyruvate + CoA + NAD+ <=> Acetyl-CoA + CO2 + NADH + H+ (R00209, EC 1.2.1.104). Catalysed by pyruvate dehydrogenase E1 component subunit alpha: 107870745, 107841791, 107856624, 107847622; pyruvate dehydrogenase E1 component subunit beta: 107862877, 107846758, 107847937, 107870448, 107875817, 107859051; dihydrolipoyl dehydrogenase: 107871206, 107839682, 107871223, 107850225; pyruvate dehydrogenase E2 component (dihydrolipoyllysine-residue acetyltransferase): 107877500, 107850766, 107867814, 107847314.
(4) Enzyme N6-(dihydrolipoyl)lysine <=> Enzyme N6-(lipoyl)lysine. Enzyme N6-(dihydrolipoyl)lysine + NAD+ <=> Enzyme N6-(lipoyl)lysine + NADH + H+ (R07618, EC 1.8.1.4). Catalysed by dihydrolipoyl dehydrogenase: 107871206, 107839682, 107871223, 107850225.

Further reactions:
Oxaloacetate <=> (S)-Malate. (S)-Malate + NAD+ <=> Oxaloacetate + NADH + H+ (R00342, EC 1.1.1.37). Catalysed by malate dehydrogenase: 107864181, 107844759; malate dehydrogenase: 107878622, 107840119, 107864539, 107858619, 107862248, 107842361.
Phosphoenolpyruvate => Pyruvate. ATP + Pyruvate <=> ADP + Phosphoenolpyruvate (R00200, EC 2.7.1.40). Catalysed by pyruvate kinase: 107877384, 107857624, 107864665, 107840161, 107850589, 107869328, 107863168, 107843171, 107870413, 107843616, 124885405.
Acetyl phosphate => Acetate. Acetyl phosphate + H2O <=> Acetate + Orthophosphate (R00317, EC 3.6.1.7). Catalysed by acylphosphatase: 107843123, 107843124.
Acetate <=> Acetyl adenylate. ATP + Acetate <=> Diphosphate + Acetyl adenylate (R00316, EC 6.2.1.1). Catalysed by acetyl-CoA synthetase: 107860795; acetate/butyrate---CoA ligase: 107851004, 107878670.
Acetyl adenylate <=> Acetyl-CoA. Acetyl adenylate + CoA <=> AMP + Acetyl-CoA (R00236, EC 6.2.1.1). Catalysed by acetyl-CoA synthetase: 107860795; acetate/butyrate---CoA ligase: 107851004, 107878670.
Acetyl-CoA => Acetoacetyl-CoA. 2 Acetyl-CoA <=> CoA + Acetoacetyl-CoA (R00238, EC 2.3.1.9). Catalysed by acetyl-CoA C-acetyltransferase: 107870097, 107878086, 124885390.
Acetyl-CoA => (S)-Malate. (S)-Malate + CoA <=> Acetyl-CoA + H2O + Glyoxylate (R00472, EC 2.3.3.9). Catalysed by malate synthase: 107862684, 107862685.
(S)-Malate <=> Pyruvate. (S)-Malate + NAD+ <=> Pyruvate + CO2 + NADH + H+ (R00214, EC 1.1.1.39). Catalysed by malate dehydrogenase (decarboxylating): 107839152, 107848011.
Acetyl-CoA => Malonyl-CoA. ATP + Acetyl-CoA + HCO3- <=> ADP + Orthophosphate + Malonyl-CoA (R00742, EC 6.4.1.2). Catalysed by acetyl-CoA carboxylase, biotin carboxylase subunit: 107838710; acetyl-CoA carboxylase carboxyl transferase subunit alpha: 107842797; acetyl-CoA carboxylase carboxyl transferase subunit beta: accD (13540227); acetyl-CoA carboxylase biotin carboxyl carrier protein: 107855443, 107871444; acetyl-CoA carboxylase / biotin carboxylase 1: 107850244.
Acetyl-CoA => alpha-Isopropylmalate. alpha-Isopropylmalate + CoA <=> Acetyl-CoA + 3-Methyl-2-oxobutanoic acid + H2O (R01213, EC 2.3.3.13). Catalysed by 2-isopropylmalate synthase: 107851945, 107873175.
(R)-Lactate => Pyruvate. (R)-Lactate + 2 Ferricytochrome c <=> Pyruvate + 2 Ferrocytochrome c + 2 H+ (R00197, EC 1.1.2.4). Catalysed by D-lactate dehydrogenase (cytochrome): 107856235.
Oxaloacetate <=> Phosphoenolpyruvate. ATP + Oxaloacetate <=> ADP + Phosphoenolpyruvate + CO2 (R00341, EC 4.1.1.49). Catalysed by phosphoenolpyruvate carboxykinase (ATP): 107867324, 107851818.
Phosphoenolpyruvate => Pyruvate. Nucleoside triphosphate + Pyruvate <=> NDP + Phosphoenolpyruvate (R02320, EC 2.7.1.40). Catalysed by pyruvate kinase: 107877384, 107857624, 107864665, 107840161, 107850589, 107869328, 107863168, 107843171, 107870413, 107843616, 124885405.
(S)-Malate <=> Fumarate. (S)-Malate <=> Fumarate + H2O (R01082, EC 4.2.1.2). Catalysed by fumarate hydratase, class II: 107855132, 107864063.
(S)-Lactate <=> Pyruvate. (S)-Lactate + NAD+ <=> Pyruvate + NADH + H+ (R00703, EC 1.1.1.27). Catalysed by L-lactate dehydrogenase: 107867486, 107851205.
Ethanol <=> Acetaldehyde. Ethanol + NADP+ <=> Acetaldehyde + NADPH + H+ (R00746, EC 1.1.1.2). Catalysed by alcohol dehydrogenase (NADP+): 107843459, 107842839.
Acetaldehyde <=> Acetate. Acetaldehyde + NAD+ + H2O <=> Acetate + NADH + H+ (R00710, EC 1.2.1.3). Catalysed by aldehyde dehydrogenase (NAD+): 107860628, 107862407, 107848079, 107859921, 107873002; aldehyde dehydrogenase family 7 member A1: 107861672.
Ethanol <=> Acetaldehyde. Ethanol + NAD+ <=> Acetaldehyde + NADH + H+ (R00754, EC 1.1.1.1). Catalysed by S-(hydroxymethyl)glutathione dehydrogenase / alcohol dehydrogenase: 107866810, 107867453, 107850388, 107842457, 107847267; alcohol dehydrogenase class-P: 107867711, 107869625, 107873027.
(R)-S-Lactoylglutathione => (R)-Lactate. (R)-S-Lactoylglutathione + H2O <=> Glutathione + (R)-Lactate (R01736, EC 3.1.2.6). Catalysed by hydroxyacylglutathione hydrolase: 107852146, 107873262.
Methylglyoxal => (R)-Lactate. (R)-Lactate <=> Methylglyoxal + H2O (R09796, EC 4.2.1.130). Catalysed by D-lactate dehydratase: 107859656.
(R)-S-Lactoylglutathione <=> Methylglyoxal. (R)-S-Lactoylglutathione <=> Glutathione + Methylglyoxal (R02530, EC 4.4.1.5). Catalysed by lactoylglutathione lyase: 107839025, 107847964, 107859593, 107841018.

Modules complete in this genome:
C4-dicarboxylic acid cycle, NADP - malic enzyme type (M00172)
CAM (Crassulacean acid metabolism), dark (M00168)
Pyruvate oxidation, pyruvate => acetyl-CoA (M00307)
CAM (Crassulacean acid metabolism), light (M00169)
